MapMan bin: Vesicle trafficking > ER export trafficking > vesicle tethering > TRAPP-I tethering complex > component TRAPPC4/TRS23
Species: Medicago truncatula
Database: MapMan bin assignment (PLAZA 5.0)
Identifier: 22.1.3.1.4
Parent bin: Vesicle trafficking > ER export trafficking > vesicle tethering > TRAPP-I tethering complex

Genes assigned to this bin (2):
- Medtr8g103680
- Medtr5g075330
